Path2Models BMID000000141575: Selenocompound metabolism
Organism: Drosophila mojavensis
9 reactions and 10 genes.
The model assigns no subsystems; reactions are grouped by the KEGG pathway of their KEGG reaction, so a group may be only a fragment of its pathway. Arrows are two-way because the pipeline did not curate directions.

reaction | equation | compartment | EC | gene rule | PMID
MNXR15372_i: Hydrogen selenide:NADP+ oxidoreductase | 2 H(+) + 3 H2O + 3 NADP(+) + hydrogen selenide <=> 5 H(+) + selenous acid + 3 NADPH | intracellular | 1.8.1.2, 1.8.1.9 | Trxr2 [Dmoj_GI11388] or Trxr1 [Dmoj_GI15898] | -
MNXR4805_i: ATP:selenide, water phosphotransferase | H2O + ATP + hydrogen selenide <=> H(+) + selenophosphate + AMP + phosphate | intracellular | 2.7.9.3 | Sps1 [Dmoj_GI18994] | -
MNXR60697_i: selenophosphate:O-phospho-L-seryl-tRNA(Sec) selenium transferase | selenophosphate + H2O + O-Phosphoseryl-tRNA(Sec) <=> 2 phosphate + L-selenocysteinyl-tRNA(Sec) | intracellular | 2.9.1.2 | LOC6574395 [Dmoj_GI10237] | -
MNXR61129_i: L-methionine:methylselenopyruvate aminotransferase | Se-methyl-L-selenocysteine zwitterion + 4-methylthio-2-oxobutanoate <=> Methylselenopyruvate + L-methionine zwitterion | intracellular | 2.6.1.- | Kyat [Dmoj_GI22608] | -
MNXR36495_i: L-seryl-tRNA(Sec) kinase | ATP + L-seryl-tRNA(Sec) <=> O-Phosphoseryl-tRNA(Sec) + ADP | intracellular | 2.7.1.164 | Pstk [Dmoj_GI11009] | -
MNXR59707_i: Selenomethionine methanethiol-lyase (deaminating) | NH4(+) + 2-oxobutanoate + methylselenol <=> L-selenomethionine + H2O | intracellular | 4.4.1.1, 4.4.1.11 | Cth [Dmoj_GI18710] | -
MNXR59708_i: Selenomethionine:tRNAMet ligase (AMP-forming) | diphosphate(3-) + AMP + Sem-tRNA(Met) <=> L-selenomethionine + ATP + tRNA(Met) | intracellular | 6.1.1.10 | MetRS [Dmoj_GI20156] or MetRS-m [Dmoj_GI24536] | -
MNXR55908_i: ATP:selenate adenylyltransferase | 2 H(+) + selenic acid + ATP <=> 2 H(+) + diphosphate(3-) + adenosine 5'-phosphoselenate | intracellular | 2.7.7.4 | Papss [Dmoj_GI11647] | -
MNXR61128_i: methaneselenol:NADP+ oxidoreductase | 2 H2O + 2 NADP(+) + methylselenol <=> 2 H(+) + Methylselenic acid + 2 NADPH | intracellular | 1.8.1.9 | Trxr2 [Dmoj_GI11388] or Trxr1 [Dmoj_GI15898] | -